Protein translocation > chloroplast > inner envelope TIC translocation system > redox regulon complex > component Tic55
Allium sativum, MapMan bin assignment (PLAZA 5.0)

Identifier: 23.1.3.5.2
Parent bin: Protein translocation > chloroplast > inner envelope TIC translocation system > redox regulon complex

Genes assigned to this bin (2):
- Asa3G03375
- Asa5G04952
